Organism: Paucilactobacillus vaccinostercus DSM 20634. Proteins placed by automatic annotation (unreviewed entries).

Sub-pathway: UMP from uracil
Step 1 of 1: uracil phosphoribosyltransferase (EC 2.4.2.9). Genes: upp (FC26_GL000639, A0A0R2A1Z2)
  UMP + diphosphate = 5-phospho-alpha-D-ribose 1-diphosphate + uracil [RHEA:13017]

Sub-pathway: UMP from uridine
Step 1 of 1: uridine/cytidine kinase (EC 2.7.1.48). Genes: udk (FC26_GL000889, A0A0R2AD35)
  cytidine + ATP = CMP + ADP + H(+) [RHEA:24674]
  uridine + ATP = UMP + ADP + H(+) [RHEA:16825]

Pathway: UMP biosynthesis via salvage pathway (pyrimidine metabolism) in Paucilactobacillus vaccinostercus DSM 20634.
